# Solute transport > carrier-mediated transport > MFS superfamily > small solute transporter (BT1)

Organism: Prasinoderma coloniale
Source: MapMan bin assignment (PLAZA 5.0)

Genes assigned to this bin (2):
- PRCOL_00002944
- PRCOL_00006204

Identifier: 24.2.2.5
Parent bin: Solute transport > carrier-mediated transport > MFS superfamily
